(S)-allantoin degradation in Stappia taiwanensis

Class: Nitrogen metabolism. Proteins placed by automatic annotation (unreviewed entries).

Sub-pathway: (S)-ureidoglycolate from allantoate (aminidohydrolase route)
Step 1 of 1: allantoicase (EC 3.5.3.4). Genes: alc (H1W37_07090, A0A838XRW7)
  allantoate + H2O = (S)-ureidoglycolate + urea [RHEA:11016]
